# Protein biosynthesis > mRNA quality control > NMD Nonsense-Mediated Decay > co-effector protein (UPF3)

Organism: Trochodendron aralioides
Source: MapMan bin assignment (PLAZA 5.0)

Genes assigned to this bin (3):
- TAR381G0284
- TAR628G0621
- TAR636G0664

Identifier: 17.3.2.5
Parent bin: Protein biosynthesis > mRNA quality control > NMD Nonsense-Mediated Decay
